Ether lipid metabolism - Acinetobacter proteolyticus
KEGG pathway aprl00565
Organism: Acinetobacter proteolyticus (Prokaryotes > Bacteria > other Gammaproteobacteria > Acinetobacter)
Projected from a reference pathway through KEGG orthologs, so not all of it need apply to this organism.
Only part of this genome's gene assignments is listed here.
Class: Metabolism > Lipid metabolism

Reactions
- O-1-Alk-1-enyl-2-acyl-sn-glycero-3-phosphoethanolamine => 1-(1-Alkenyl)-sn-glycero-3-phosphoethanolamine. O-1-Alk-1-enyl-2-acyl-sn-glycero-3-phosphoethanolamine + H2O <=> 1-(1-Alkenyl)-sn-glycero-3-phosphoethanolamine + Carboxylate (R07379, EC 3.1.1.4). Catalysed by phospholipase A1/A2: PY247_15755.
- O-1-Alk-1-enyl-2-acyl-sn-glycero-3-phosphoethanolamine => 1-Alkenyl-2-acylglycerol. O-1-Alk-1-enyl-2-acyl-sn-glycero-3-phosphoethanolamine + H2O <=> 1-Alkenyl-2-acylglycerol + Ethanolamine phosphate (R07381, EC 3.1.4.3). Catalysed by phospholipase C: PY247_16930.
- 1-Radyl-2-acyl-sn-glycero-3-phosphocholine => 1-Organyl-2-lyso-sn-glycero-3-phosphocholine. 1-Radyl-2-acyl-sn-glycero-3-phosphocholine + H2O <=> 1-Organyl-2-lyso-sn-glycero-3-phosphocholine + Carboxylate (R07387, EC 3.1.1.4). Catalysed by phospholipase A1/A2: PY247_15755.
